Bacterial cellulose biosynthesis in Gluconacetobacter aggeris

Class: Glycan metabolism. Proteins placed by automatic annotation (unreviewed entries).

Member: cellulose synthase (UDP-forming) (EC 2.4.1.12). Genes: bcsA (HLH36_14620, A0A7W4IV07)
  [(1->4)-beta-D-glucosyl](n) + UDP-alpha-D-glucose = [(1->4)-beta-D-glucosyl](n+1) + UDP + H(+) [RHEA:19929]
Other members. Genes: HLH36_14625 (A0A7W4IV06)
